Organism: Heterostelium album PN500. Proteins placed by automatic annotation (unreviewed entries).

Sub-pathway: glutathione from L-cysteine and L-glutamate
Step 1 of 2: glutamate--cysteine ligase (EC 6.3.2.2). Genes: gcsA (PPL_01074, D3AY16)
  L-cysteine + L-glutamate + ATP = gamma-L-glutamyl-L-cysteine + ADP + phosphate + H(+) [RHEA:13285]
Step 2 of 2: glutathione synthase (EC 6.3.2.3). Genes: gshB (PPL_08960, D3BK79)
  gamma-L-glutamyl-L-cysteine + glycine + ATP = glutathione + ADP + phosphate + H(+) [RHEA:13557]

Pathway: glutathione biosynthesis (sulfur metabolism) in Heterostelium album PN500.
